L-histidine biosynthesis in Acinetobacter puyangensis

Class: Amino-acid biosynthesis. Proteins placed by automatic annotation (unreviewed entries).

Sub-pathway: L-histidine from 5-phospho-alpha-D-ribose 1-diphosphate
Step 1 of 9: ATP phosphoribosyltransferase (EC 2.4.2.17). Genes: hisG (SAMN05421731_12011, A0A240EFT7)
  1-(5-phospho-beta-D-ribosyl)-ATP + diphosphate = 5-phospho-alpha-D-ribose 1-diphosphate + ATP [RHEA:18473]
Step 3 of 9: phosphoribosyl-AMP cyclohydrolase (EC 3.5.4.19); phosphoribosyl-ATP diphosphatase (EC 3.6.1.31). Genes: hisI (SAMN05421731_10186, A0A240E394)
  1-(5-phospho-beta-D-ribosyl)-5'-AMP + H2O = 1-(5-phospho-beta-D-ribosyl)-5-[(5-phospho-beta-D-ribosylamino)methylideneamino]imidazole-4-carboxamide [RHEA:20049]
  1-(5-phospho-beta-D-ribosyl)-ATP + H2O = 1-(5-phospho-beta-D-ribosyl)-5'-AMP + diphosphate + H(+) [RHEA:22828]
Step 4 of 9: 1-(5-phosphoribosyl)-5-[(5-phosphoribosylamino)methylideneamino]imidazole-4-carboxamide isomerase (EC 5.3.1.16). Genes: hisA (SAMN05421731_101106, A0A240E3C0)
  1-(5-phospho-beta-D-ribosyl)-5-[(5-phospho-beta-D-ribosylamino)methylideneamino]imidazole-4-carboxamide = 5-[(5-phospho-1-deoxy-D-ribulos-1-ylimino)methylamino]-1-(5-phospho-beta-D-ribosyl)imidazole-4-carboxamide [RHEA:15469]
Step 5 of 9: imidazole glycerol-phosphate synthase (EC 4.3.2.10). Genes: hisF (SAMN05421731_108100, A0A240EC75)
  5-[(5-phospho-1-deoxy-D-ribulos-1-ylimino)methylamino]-1-(5-phospho-beta-D-ribosyl)imidazole-4-carboxamide + L-glutamine = D-erythro-1-(imidazol-4-yl)glycerol 3-phosphate + 5-amino-1-(5-phospho-beta-D-ribosyl)imidazole-4-carboxamide + L-glutamate + H(+) [RHEA:24793]
Step 5 of 9: imidazole glycerol-phosphate synthase (EC 4.3.2.10); glutaminase (EC 3.5.1.2). Genes: hisH (SAMN05421731_1036, A0A240E681)
  5-[(5-phospho-1-deoxy-D-ribulos-1-ylimino)methylamino]-1-(5-phospho-beta-D-ribosyl)imidazole-4-carboxamide + L-glutamine = D-erythro-1-(imidazol-4-yl)glycerol 3-phosphate + 5-amino-1-(5-phospho-beta-D-ribosyl)imidazole-4-carboxamide + L-glutamate + H(+) [RHEA:24793]
  L-glutamine + H2O = L-glutamate + NH4(+) [RHEA:15889]
Step 6 of 9: imidazoleglycerol-phosphate dehydratase (EC 4.2.1.19). Genes: hisB (SAMN05421731_1037, A0A240E8N9)
  D-erythro-1-(imidazol-4-yl)glycerol 3-phosphate = 3-(imidazol-4-yl)-2-oxopropyl phosphate + H2O [RHEA:11040]
Step 7 of 9: histidinol-phosphate transaminase (EC 2.6.1.9). Genes: hisC (SAMN05421731_102176, A0A240E5J2), hisC (SAMN05421731_1209, A0A240EE14)
  L-histidinol phosphate + 2-oxoglutarate = 3-(imidazol-4-yl)-2-oxopropyl phosphate + L-glutamate [RHEA:23744]
Step 9 of 9: histidinol dehydrogenase (EC 1.1.1.23). Genes: hisD (SAMN05421731_12010, A0A240EDL7)
  L-histidinol + 2 NAD(+) + H2O = L-histidine + 2 NADH + 3 H(+) [RHEA:20641]

Not placed at a step:
Other members. Genes: hisZ (SAMN05421731_10656, A0A240EBA1)
